Organism: Asparagus officinalis
Source: MapMan bin assignment (PLAZA 5.0)

Genes assigned to this bin (2):
- evm.TU.AsparagusV1_10.995.V1.1
- evm.TU.AsparagusV1_04.2995.V1.1

MapMan bin: Cell cycle organisation > cell cycle control > cyclin-dependent regulation > cyclin-dependent protein kinase complex > catalytic component CDKA
Identifier: 13.1.1.2.1
Parent bin: Cell cycle organisation > cell cycle control > cyclin-dependent regulation > cyclin-dependent protein kinase complex
